MapMan bin: Amino acid metabolism > biosynthesis > glutamate family > glutamate-derived amino acids > arginine > carbamoyl phosphate synthetase dimer > small subunit
Species: Galdieria sulphuraria
Database: MapMan bin assignment (Mercator4 X4, Ensembl Plants 39)
Identifier: 4.1.1.1.2.1.2
Parent bin: Amino acid metabolism > biosynthesis > glutamate family > glutamate-derived amino acids > arginine > carbamoyl phosphate synthetase dimer

Genes assigned to this bin (2):
- Gasu_39960
- Gasu_42540 (trifunctional protein carbamoyl-phosphate synthase (glutamine-dependent) / aspartate carbamoyltransferase / dihydroorotase (CAD protein))
